Organism: Homo sapiens

Components:
OR1E1 (Olfactory receptor 1E1, UniProt P30953)
TLR1 (Toll-like receptor 1, UniProt Q15399)
MUCL1 (Mucin-like protein 1, UniProt Q96DR8)
TLR6 (Toll-like receptor 6, UniProt Q9Y2C9)

hu.MAP: huMAP3_13296.1
Evidence: machine learning method evidence used in automatic assertion (ECO:0008004)

Complex: Predicted complex MUCL1-OR1E1-TLR1-TLR6
Complex Portal accession: CPX-20064